# RNA processing > organelle machinery > pre-mRNA splicing > plastidial RNA splicing > group-II intron splicing > splicing factor (mTERF4)

Organism: Asparagus officinalis
Source: MapMan bin assignment (PLAZA 5.0)

Genes assigned to this bin (1):
- evm.TU.AsparagusV1_07.910.V1.1

Identifier: 16.11.4.1.1.6
Parent bin: RNA processing > organelle machinery > pre-mRNA splicing > plastidial RNA splicing > group-II intron splicing
